Pathway: Carbapenem biosynthesis - Sulfurospirillum deleyianum
KEGG pathway sdl00332
Organism: Sulfurospirillum deleyianum (Prokaryotes > Bacteria > Campylobacterota > Sulfurospirillum)
Projected from a reference pathway through KEGG orthologs, so not all of it need apply to this organism.
Class: Metabolism > Biosynthesis of other secondary metabolites

Carbapenems are broad-spectrum beta-lactam antibiotics, which are often considered as the antibiotics of last resort. A naturally occurring carbapenem, thienamycin, was first discovered in Streptomyces cattleya. This diagram shows how a simple carbapenem, carbapenem-3-carboxylate, is synthesized from malonyl-CoA and pyrroline-5-carboxylate. For structurally complex carbapenems, such as thienamycin, olivanic acid, epi-thienamycin and carbapenems of the OA-6129 group, uncertainty remains about the mechanism and timing for the inversion of the C-5 carbapenam bridgehead, the desaturation of the C-2/C-3 bond and the attachment of the C-2 and C-6 side chains.

Reactions:
- L-Glutamate => L-Glutamyl 5-phosphate. ATP + L-Glutamate <=> ADP + L-Glutamyl 5-phosphate (R00239, EC 2.7.2.11). Catalysed by glutamate 5-kinase: Sdel_0505.
- L-Glutamyl 5-phosphate => L-Glutamate 5-semialdehyde. L-Glutamate 5-semialdehyde + Orthophosphate + NADP+ <=> L-Glutamyl 5-phosphate + NADPH + H+ (R03313, EC 1.2.1.41). Catalysed by glutamate-5-semialdehyde dehydrogenase: Sdel_1312.

Compounds on the reference map, across all species:
CoA; L-Glutamate; Malonyl-CoA; L-Cysteine; L-Proline; Pantetheine; Pantetheine 4'-phosphate; L-Glutamate 5-semialdehyde; L-Glutamyl 5-phosphate; (S)-1-Pyrroline-5-carboxylate; Thienamycin; (5R)-Carbapen-2-em-3-carboxylate; Epithienamycin E; (2S,5S)-trans-Carboxymethylproline; (3S,5S)-Carbapenam-3-carboxylic acid; 8-Dehydroxythienamycin; Northienamycin; OA-6129 B1; OA-6129 B2; N-Acetylthienamycin; Epithienamycin F; OA-6129 A; OA-6129 C; MM 4550; Deacetylepithienamycin F; C20817; C20818; C20819; 2,3-Dihydrothienamycin; C20821; C20822; C20823

Related pathways:
- Arginine and proline metabolism
